EMBL GEMs Caldicellulosiruptor bescii DSM 6725: Membrane Lipid Metabolism
Organism: Caldicellulosiruptor bescii DSM 6725
30 reactions and 7 genes.
The model file names no subsystems; reactions are grouped by the subsystem or pathway that their identifiers have in BiGG, VMH, KEGG or MetaCyc, so a group may be only a fragment of its pathway.

- Butanoyl-CoA + FAD ⇌ Crotonoyl-CoA + FADH2 in the cytosol. Acyl-CoA dehydrogenase (butanoyl-CoA) (EC 1.3.99.3), no gene assigned.
- FAD + Hexanoyl-CoA (n-C6:0CoA) ⇌ FADH2 + Trans-Hex-2-enoyl-CoA in the cytosol. Acyl-CoA dehydrogenase (hexanoyl-CoA) (EC 1.3.99.3), no gene assigned.
- Tetradecenoyl-CoA (n-C14:1CoA) ⇌ Trans-Tetradec-2-enoyl-CoA in the cytosol. 3-cis-2-trans-enoyl-CoA isomerase (EC 5.3.3.8), encoded by ATHE_RS08890 [WP_015908163_1].
- (S)-3-Hydroxytetradecanoyl-CoA ⇌ H2O + Trans-Tetradec-2-enoyl-CoA in the cytosol. 3-hydroxyacyl-CoA dehydratase (3-hydroxytetradecanoyl-CoA) (EC 4.2.1.74), no gene assigned.
- Hexadecenoyl-CoA (n-C16:1CoA) ⇌ Trans-Hexadec-2-enoyl-CoA in the cytosol. 3-cis-2-trans-enoyl-CoA isomerase (EC 5.3.3.8), encoded by ATHE_RS08890 [WP_015908163_1].
- FAD + Palmitoyl-CoA (n-C16:0CoA) ⇌ FADH2 + Trans-Hexadec-2-enoyl-CoA in the cytosol. Acyl-CoA dehydrogenase (hexadecanoyl-CoA) (EC 1.3.99.3), no gene assigned.
- Octadecenoyl-CoA (n-C18:1CoA) ⇌ Trans-Octadec-2-enoyl-CoA in the cytosol. 3-cis-2-trans-enoyl-CoA isomerase (EC 5.3.3.8), encoded by ATHE_RS08890 [WP_015908163_1].
- (S)-3-Hydroxyoctadecanoyl-CoA ⇌ H2O + Trans-Octadec-2-enoyl-CoA in the cytosol. 3-hydroxyacyl-CoA dehydratase (3-hydroxyoctadecanoyl-CoA) (EC 4.2.1.134), no gene assigned.
- (S)-3-Hydroxydecanoyl-CoA ⇌ Trans-Dec-2-enoyl-CoA + H2O in the cytosol. 3-hydroxyacyl-CoA dehydratase (3-hydroxydecanoyl-CoA) (EC 4.2.1.74), no gene assigned.
- Decanoyl-CoA (n-C10:0CoA) + FAD ⇌ Trans-Dec-2-enoyl-CoA + FADH2 in the cytosol. Acyl-CoA dehydrogenase (decanoyl-CoA) (EC 1.3.99.3), no gene assigned.
- (S)-3-Hydroxydecanoyl-CoA + NAD+ → 3-Oxodecanoyl-CoA + H+ + NADH in the cytosol. 3-hydroxyacyl-CoA dehydrogenase (3-oxodecanoyl-CoA) (EC 1.1.1.35), encoded by ATHE_RS08890 [WP_015908163_1].
- Acetyl-CoA + Octanoyl-CoA (n-C8:0CoA) ⇌ 3-Oxodecanoyl-CoA + CoA in the cytosol. Acetyl-CoA C-acyltransferase (octanoyl-CoA) (r) (EC 2.3.1.9), no gene assigned.
- (S)-3-Hydroxydodecanoyl-CoA + NAD+ → 3-Oxododecanoyl-CoA + H+ + NADH in the cytosol. 3-hydroxyacyl-CoA dehydrogenase (3-oxododecanoyl-CoA) (EC 1.1.1.35), encoded by ATHE_RS08890 [WP_015908163_1].
- 3-Oxododecanoyl-CoA + CoA → Acetyl-CoA + Decanoyl-CoA (n-C10:0CoA) in the cytosol. Acetyl-CoA C-acyltransferase (decanoyl-CoA) (r) (EC 2.3.1.9), no gene assigned.
- 3-Oxooctadecanoyl-CoA + CoA ⇌ Acetyl-CoA + Palmitoyl-CoA (n-C16:0CoA) in the cytosol. Acetyl-CoA acyltransferase (hexadecanoyl-CoA), (r), no gene assigned.
- Acetyl-CoA + ATP + Bicarbonate → ADP + H+ + Malonyl-CoA + Phosphate in the cytosol. Acetyl-CoA carboxylase (EC 6.4.1.2), encoded by ATHE_RS06580 [WP_013430349_1] and ATHE_RS06590 [WP_015907791_1].
- Acyl carrier protein + Malonyl-CoA ⇌ CoA + Malonyl-[acyl-carrier protein] in the cytosol. Malonyl-CoA-ACP transacylase (EC 2.3.1.86), encoded by ATHE_RS05785 [WP_013290663_1] and fabD [WP_015907654_1].
- Acetoacetyl-ACP + 14 H+ + 4 Malonyl-[acyl-carrier protein] + 10 NADPH → 4 Acyl carrier protein + 4 CO2 + Dodecanoyl-ACP (n-C12:0ACP) + 5 H2O + 10 NADP+ in the cytosol. Fatty acid biosynthesis (n-C12:0), no gene assigned.
- Acyl carrier protein + Acetyl-CoA ⇌ Acetyl-ACP + CoA in the cytosol. Acetyl-CoA ACP transacylase (EC 2.3.1.86), encoded by ATHE_RS05770 [WP_015907653_1] or (ATHE_RS05785 [WP_013290663_1] and ATHE_RS05770 [WP_015907653_1]).
- Acetyl-ACP + H+ + Malonyl-[acyl-carrier protein] → Acyl carrier protein + Acetoacetyl-ACP + CO2 in the cytosol. Beta-ketoacyl-ACP synthase (EC 2.3.1.86), encoded by ATHE_RS05770 [WP_015907653_1] or fabF [WP_015907656_1].
- Acetyl-CoA + H+ + Malonyl-[acyl-carrier protein] → Acetoacetyl-ACP + CO2 + CoA in the cytosol. Beta-ketoacyl-ACP synthase (2) (EC 2.3.1.180), encoded by ATHE_RS05770 [WP_015907653_1].
- H+ + Malonyl-[acyl-carrier protein] → Acetyl-ACP + CO2 in the cytosol. Malonyl-ACP decarboxylase (EC 4.1.1.87), encoded by ATHE_RS05770 [WP_015907653_1].
- (S)-3-Hydroxytetradecanoyl-CoA + NAD+ → 3-Oxotetradecanoyl-CoA + H+ + NADH in the cytosol. 3-hydroxyacyl-CoA dehydrogenase (3-oxotetradecanoyl-CoA) (EC 1.1.1.35), encoded by ATHE_RS08890 [WP_015908163_1].
- (S)-3-Hydroxyoctadecanoyl-CoA + NAD+ → 3-Oxooctadecanoyl-CoA + H+ + NADH in the cytosol. 3-hydroxyacyl-CoA dehydrogenase (3-oxooctadecanoyl-CoA) (EC 1.1.1.35), encoded by ATHE_RS08890 [WP_015908163_1].
- Acetoacetyl-CoA + H+ + NADH ⇌ (S)-3-Hydroxybutanoyl-CoA + NAD+ in the cytosol. 3-hydroxyacyl-CoA dehydrogenase (acetoacetyl-CoA) (EC 1.1.1.35), no gene assigned.
- (S)-3-Hydroxybutanoyl-CoA + NAD+ → Acetoacetyl-CoA + H+ + NADH in the cytosol. 3-hydroxyacyl-CoA dehydrogenase (acetoacetyl-CoA) (EC 1.1.1.35), encoded by ATHE_RS08890 [WP_015908163_1].
- 3-Oxooctanoyl-CoA + H+ + NADH ⇌ (S)-3-Hydroxyoctanoyl-CoA + NAD+ in the cytosol. 3-hydroxyacyl-CoA dehydrogenase (3-oxooctanoyl-CoA) (EC 1.1.1.35), no gene assigned.
- (S)-3-Hydroxyoctanoyl-CoA + NAD+ → 3-Oxooctanoyl-CoA + H+ + NADH in the cytosol. 3-hydroxyacyl-CoA dehydrogenase (3-oxooctanoyl-CoA) (EC 1.1.1.35), encoded by ATHE_RS08890 [WP_015908163_1].
- 3-Oxohexadecanoyl-CoA + H+ + NADH ⇌ (S)-3-Hydroxyhexadecanoyl-CoA + NAD+ in the cytosol. 3-hydroxyacyl-CoA dehydrogenase (3-oxohexadecanoyl-CoA) (EC 1.1.1.35), no gene assigned.
- (S)-3-Hydroxyhexadecanoyl-CoA + NAD+ → 3-Oxohexadecanoyl-CoA + H+ + NADH in the cytosol. 3-hydroxyacyl-CoA dehydrogenase (3-oxohexadecanoyl-CoA) (EC 1.1.1.35), encoded by ATHE_RS08890 [WP_015908163_1].

Genes: ATHE_RS06580, ATHE_RS06590, ATHE_RS05770, ATHE_RS05785, ATHE_RS08890, fabF, fabD